Arginine and proline metabolism in Deefgea rivuli DSM 18356
Subsystem of EMBL GEMs Deefgea rivuli DSM 18356, a genome-scale metabolic model of Deefgea rivuli DSM 18356. It holds 32 reactions and 29 genes.
The model file names no subsystems; reactions are grouped by the subsystem or pathway that their identifiers have in BiGG, VMH, KEGG or MetaCyc, so a group may be only a fragment of its pathway.

reaction | equation | compartment | EC | gene rule | PMID
ACODA: Acetylornithine deacetylase | N2-Acetyl-L-ornithine + H2O => Acetate + Ornithine | cytosol | 3.5.1.16 | - | -
OCBT: Ornithine carbamoyltransferase | Carbamoyl phosphate + Ornithine <=> L-Citrulline + H+ + Phosphate | cytosol | 2.1.3.3 | WP_027469466.1 | -
ARGSS: Argininosuccinate synthase | L-Aspartate + ATP + L-Citrulline => AMP + N(omega)-(L-Arginino)succinate + H+ + Diphosphate | cytosol | 6.3.4.5 | WP_027469468.1 | -
ARGSL: Argininosuccinate lyase | N(omega)-(L-Arginino)succinate <=> L-Arginine + Fumarate | cytosol | 4.3.2.1 | WP_027468271.1 | -
ARGDC: Arginine decarboxylase | L-Arginine + H+ => Agmatine + CO2 | cytosol | 4.1.1.19 | WP_027468887.1 | -
ARUH: L Arginine pyruvate transaminase | L-Arginine + Pyruvate <=> L-Alanine + 2-Oxoarginine | cytosol | 2.6.1.84 | WP_051534595.1 | -
OARGDC: Oxoarginine decarboxylase | H+ + 2-Oxoarginine => CO2 + 4-Guanidinobutanal | cytosol | 4.1.1.75 | - | -
GDBTALDH: 4 Guanidinobutanoate | H2O + NAD+ + 4-Guanidinobutanal => 2 H+ + NADH + 4 Guanidinobutanoate | cytosol | 1.2.1.54 | WP_051534872.1 | -
GUDBUTNAH: 4-Guanidinobutanoate amidinohydrolase | H2O + 4 Guanidinobutanoate => 4-Aminobutanoate + Urea | cytosol | 3.5.3.7 | - | -
ABTA: 4-aminobutyrate transaminase | 4-Aminobutanoate + 2-Oxoglutarate => L-Glutamate + Succinic semialdehyde | cytosol | 2.6.1.19 | WP_027467807.1 | -
ACGS: N-acetylglutamate synthase | Acetyl-CoA + L-Glutamate => N-Acetyl-L-glutamate + CoA + H+ | cytosol | 2.3.1.1 | WP_027468125.1 or WP_027469855.1 | -
ACGK: Acetylglutamate kinase | N-Acetyl-L-glutamate + ATP => N-Acetyl-L-glutamyl 5-phosphate + ADP | cytosol | 2.7.2.8 | WP_027470041.1 | -
AGPR: N-acetyl-g-glutamyl-phosphate reductase | N-Acetyl-L-glutamate 5-semialdehyde + NADP+ + Phosphate <=> N-Acetyl-L-glutamyl 5-phosphate + H+ + NADPH | cytosol | 1.2.1.38 | WP_027469996.1 | -
ACOTA: Acetylornithine transaminase | N2-Acetyl-L-ornithine + 2-Oxoglutarate <=> N-Acetyl-L-glutamate 5-semialdehyde + L-Glutamate | cytosol | 2.6.1.11 | WP_027467636.1 | -
GLU5K: Glutamate 5-kinase | ATP + L-Glutamate => ADP + L-Glutamate 5-phosphate | cytosol | 2.7.2.11 | WP_027469688.1 | -
G5SD: Glutamate-5-semialdehyde dehydrogenase | L-Glutamate 5-phosphate + H+ + NADPH => L-Glutamate 5-semialdehyde + NADP+ + Phosphate | cytosol | 1.2.1.41 | WP_027470072.1 | -
G5SADs: L-glutamate 5-semialdehyde dehydratase (spontaneous) | L-Glutamate 5-semialdehyde => 1-Pyrroline-5-carboxylate + H+ + H2O | cytosol | - | none (spontaneous) | -
P5CD: 1-pyrroline-5-carboxylate dehydrogenase | 1-Pyrroline-5-carboxylate + 2 H2O + NAD+ => L-Glutamate + H+ + NADH | cytosol | 1.5.1.12 | WP_051534388.1 | -
P5CR: Pyrroline-5-carboxylate reductase | 1-Pyrroline-5-carboxylate + 2 H+ + NADPH => NADP+ + L-Proline | cytosol | 1.5.1.2 | WP_027468411.1 | -
PROD2: Proline dehydrogenase | FAD + L-Proline => 1-Pyrroline-5-carboxylate + FADH2 + H+ | cytosol | 1.5.99.8 | WP_051534388.1 | -
SSALx: Succinate-semialdehyde dehydrogenase (NAD) | H2O + NAD+ + Succinic semialdehyde => 2 H+ + NADH + Succinate | cytosol | 1.2.1.24 | WP_027467814.1 | -
SSALy: Succinate-semialdehyde dehydrogenase (NADP) | H2O + NADP+ + Succinic semialdehyde => 2 H+ + NADPH + Succinate | cytosol | 1.2.1.79 | WP_027467814.1 | -
AST: Arginine succinyltransferase | L-Arginine + Succinyl-CoA => CoA + H+ + N2-Succinyl-L-arginine | cytosol | 2.3.1.109 | WP_027467616.1 | -
SADH: Succinylarginine dihydrolase | 2 H+ + 2 H2O + N2-Succinyl-L-arginine => CO2 + 2 Ammonium + N2-Succinyl-L-ornithine | cytosol | 3.5.3.23 | WP_035851893.1 | -
SOTA: Succinylornithine transaminase | 2-Oxoglutarate + N2-Succinyl-L-ornithine => L-Glutamate + N2-Succinyl-L-glutamate 5-semialdehyde | cytosol | 2.6.1.81 | WP_027467636.1 | -
SGSAD: Succinylglutamic semialdehyde dehydrogenase | H2O + NAD+ + N2-Succinyl-L-glutamate 5-semialdehyde => 2 H+ + NADH + N2-Succinyl-L-glutamate | cytosol | 1.2.1.71 | WP_051534385.1 | -
SGDS: Succinylglutamate desuccinylase | H2O + N2-Succinyl-L-glutamate => L-Glutamate + Succinate | cytosol | 3.5.1.96 | WP_051534384.1 | -
ADMDC: Adenosylmethionine decarboxylase | S-Adenosyl-L-methionine + H+ => S-Adenosylmethioninamine + CO2 | cytosol | 4.1.1.50 | WP_027468159.1 | -
SPMS: Spermidine synthase | S-Adenosylmethioninamine + Putrescine => 5-Methylthioadenosine + H+ + Spermidine | cytosol | 2.5.1.16 | WP_027468153.1 | -
MTAN: Methylthioadenosine nucleosidase | 5-Methylthioadenosine + H2O => 5-Methylthio-D-ribose + Adenine | cytosol | 3.2.2.9 | WP_027468574.1 | -
AMPTASEPG: Aminopeptidase (pro-gly) | H2O + L-Prolinylglycine => Glycine + L-Proline | cytosol | - | WP_027467961.1 or WP_027468433.1 or WP_035853318.1 | -
CBPS: Carbamoyl-phosphate synthase (glutamine-hydrolysing) | 2 ATP + L-Glutamine + H2O + Bicarbonate => 2 ADP + Carbamoyl phosphate + L-Glutamate + 2 H+ + Phosphate | cytosol | 6.3.5.5 | WP_027467733.1 or WP_051534407.1 or (WP_027467733.1 and WP_051534407.1) | -

Genes: WP_027467807.1, WP_027470041.1, WP_027468125.1, WP_027469855.1, WP_027467636.1, WP_027468159.1, WP_027469996.1, WP_027467961.1, WP_027468433.1, WP_035853318.1, WP_027468887.1, WP_027468271.1, WP_027469468.1, WP_051534595.1, WP_027467616.1, WP_027467733.1, WP_051534407.1, WP_027470072.1, WP_051534872.1, WP_027469688.1, WP_027468574.1, WP_027469466.1, WP_051534388.1, WP_027468411.1, WP_035851893.1, WP_051534384.1, WP_051534385.1, WP_027468153.1, WP_027467814.1